Organism: Actinomadura craniellae. Proteins placed by automatic annotation (unreviewed entries).

Sub-pathway: FMN from riboflavin (ATP route)
Step 1 of 1: riboflavin kinase (EC 2.7.1.26); FAD synthase (EC 2.7.7.2). Genes: DPM19_26930 (A0A365GYT4)
  riboflavin + ATP = FMN + ADP + H(+) [RHEA:14357]
  FMN + ATP + H(+) = FAD + diphosphate [RHEA:17237]

Pathway: FMN biosynthesis (cofactor biosynthesis) in Actinomadura craniellae.
